Path2Models BMID000000142733: Purine metabolism
Organism: Thielavia heterothallica (strain ATCC 42464 / BCRC 31852 / DSM 1799)
76 reactions and 80 genes.
The model assigns no subsystems; reactions are grouped by the KEGG pathway of their KEGG reaction, so a group may be only a fragment of its pathway. Arrows are two-way because the pipeline did not curate directions.

reaction | equation | compartment | EC | gene rule | PMID
ATP:pyruvate 2-O-phosphotransferase | pyruvate + ATP <-> H(+) + ADP + phosphoenolpyruvate | intracellular | 2.7.1.40 | MYCTH_2066697 or MYCTH_2301051 or MYCTH_2311072 | -
GTP:pyruvate 2-O-phosphotransferase | H(+) + pyruvate + GTP <-> H(+) + GDP(2-) + phosphoenolpyruvate | intracellular | 2.7.1.40 | MYCTH_2066697 or MYCTH_2301051 | -
2'-Deoxyguanosine 5'-diphosphate:oxidized-thioredoxin 2'-oxidoreductase | thioredoxin + GDP(2-) <-> thioredoxin disulfide + H2O + dGDP | intracellular | 1.17.4.1 | MYCTH_2311451 or MYCTH_68292 | -
ATP:dGMP phosphotransferase | dGDP + ADP <-> ATP + dGMP(2-) | intracellular | 2.7.4.12, 2.7.4.8 | MYCTH_2310786 | -
2'-Deoxyguanosine 5'-monophosphate phosphohydrolase | H2O + dGMP(2-) <-> 2'-deoxyguanosine + phosphate | intracellular | 3.1.3.2, 3.1.3.31, 3.1.3.5, 3.1.3.6, 3.6.1.11 | MYCTH_2303093 | -
ATP:deoxyguanosine 5'-phosphotransferase | H(+) + dGMP(2-) + ADP <-> ATP + 2'-deoxyguanosine | intracellular | 2.7.1.113, 2.7.1.74 | MYCTH_2303093 | -
2'-Deoxyguanosine 5'-triphosphate diphosphohydrolase | H2O + dGTP(3-) <-> H(+) + diphosphate(3-) + dGMP(2-) | intracellular | 3.5.4.25, 3.6.1.-, 3.6.1.19, 3.6.1.23, 3.6.1.55, 3.6.1.56 | MYCTH_2301223 | -
5-phosphoribosylamine:diphosphate phospho-alpha-D-ribosyltransferase (glutamate-amidating) | H2O + L-glutamine zwitterion + 5-phosphoribosyl diphosphate <-> diphosphate(3-) + 5-phosphonato-D-ribosylaminium(1-) + L-glutamate | intracellular | 2.4.2.14 | MYCTH_2302511 | -
Xanthosine-5'-phosphate:L-glutamine amido-ligase (AMP-forming) | H2O + 5'-xanthylate(2-) + ATP + L-glutamine zwitterion <-> 2 H(+) + diphosphate(3-) + GMP(3-) + AMP + L-glutamate | intracellular | 6.3.4.1, 6.3.5.2 | MYCTH_2096434 | -
5'-Phosphoribosylformylglycinamide:L-glutamine amido-ligase (ADP-forming) | H2O + ATP + L-glutamine zwitterion + N(2)-formyl-N(1)-(5-phospho-D-ribosyl)glycinamide(2-) <-> H(+) + 2-(Formamido)-N1-(5-prime-phosphoribosyl)acetamidine + ADP + L-glutamate + phosphate | intracellular | 6.3.5.3 | MYCTH_2299583 | -
2-(Formamido)-N1-(5-phosphoribosyl)acetamidine cyclo-ligase (ADP-forming) | H(+) + ATP + 2-(Formamido)-N1-(5-prime-phosphoribosyl)acetamidine <-> H(+) + 5-amino-1-(5-phosphonato-D-ribosyl)imidazol-3-ium + ADP + phosphate | intracellular | 6.3.3.1 | MYCTH_2303613 | -
1-(5-phospho-D-ribosyl)-5-amino-4-imidazolecarboxylate carboxy-lyase | 2 H(+) + 5-amino-1-(5-phosphonato-D-ribosyl)imidazole-4-carboxylate <-> CO(2) + 5-amino-1-(5-phosphonato-D-ribosyl)imidazol-3-ium | intracellular | 4.1.1.21 | MYCTH_2106437 | -
Urea amidohydrolase | 2 H(+) + urea + H2O <-> CO(2) + 2 NH4(+) | intracellular | 3.5.1.5 | MYCTH_2296179 | -
(S)-ureidoglycolate amidohydrolase (decarboxylating) | 2 H(+) + H2O + (-)-ureidoglycolate <-> CO(2) + 2 NH4(+) + glyoxylate | intracellular | 3.5.3.19 | MYCTH_2307312 | -
AMP aminohydrolase | H(+) + AMP + H2O <-> IMP(2-) + NH4(+) | intracellular | 3.5.4.17, 3.5.4.6 | MYCTH_2296944 | -
IMP:L-aspartate ligase (GDP-forming) | H(+) + IMP(2-) + L-aspartate(1-) + GTP <-> 2 H(+) + GDP(2-) + N(6)-(1,2-dicarboxylatoethyl)-AMP(4-) + phosphate | intracellular | 6.3.4.4 | MYCTH_2304768 | -
N6-(1,2-dicarboxyethyl)AMP AMP-lyase (fumarate-forming) | AMP + fumarate(2-) <-> N(6)-(1,2-dicarboxylatoethyl)-AMP(4-) | intracellular | 4.3.2.2 | MYCTH_2304164 | -
ATP:GMP phosphotransferase | H(+) + GMP(3-) + ATP <-> GDP(2-) + ADP | intracellular | 2.7.4.8 | MYCTH_2310786 | -
ATP:GDP phosphotransferase | H(+) + GTP + ADP <-> ATP + GDP(2-) | intracellular | 2.7.4.6, 2.7.4.8 | MYCTH_2301051 or MYCTH_2066697 | -
Inosine 5'-monophosphate phosphohydrolase | inosine + phosphate <-> IMP(2-) + H2O | intracellular | 3.1.3.1, 3.1.3.31, 3.1.3.5 | MYCTH_2303093 | -
IMP:NAD+ oxidoreductase | H(+) + NADH(2-) + 5'-xanthylate(2-) <-> IMP(2-) + H2O + NAD(+) | intracellular | 1.1.1.205 | MYCTH_2296210 | -
Inosine 5'-triphosphate pyrophosphohydrolase | H2O + ITP(3-) <-> H(+) + diphosphate(3-) + IMP(2-) | intracellular | 3.6.1.-, 3.6.1.19, 3.6.1.8 | MYCTH_2301223 | -
IMP 1,2-hydrolase (decyclizing) | IMP(2-) + H2O <-> 5-formamido-1-(5-phospho-D-ribosyl)imidazole-4-carboxamide(2-) | intracellular | 2.1.2.3, 3.5.4.10 | MYCTH_2141429 | -
10-Formyltetrahydrofolate:5'-phosphoribosyl-5-amino-4-imidazolecarboxamide formyltransferase | 10-formyltetrahydrofolate(2-) + 5-amino-1-(5-phospho-D-ribosyl)imidazole-4-carboxamide(2-) <-> 5-formamido-1-(5-phospho-D-ribosyl)imidazole-4-carboxamide(2-) + (6S)-5,6,7,8-tetrahydrofolate | intracellular | 2.1.2.3 | MYCTH_2141429 or MYCTH_2078128 or MYCTH_2307368 | -
5-formaminoimidazole-4-carboxamide-1-beta-D-ribofuranosyl 5'-monophosphate synthetase | ATP + 5-amino-1-(5-phospho-D-ribosyl)imidazole-4-carboxamide(2-) + formate <-> 5-formamido-1-(5-phospho-D-ribosyl)imidazole-4-carboxamide(2-) + ADP + phosphate | intracellular | 6.3.4.- | MYCTH_2141429 | -
10-Formyltetrahydrofolate:5'-phosphoribosylglycinamide formyltransferase | H(+) + N(2)-formyl-N(1)-(5-phospho-D-ribosyl)glycinamide(2-) + (6S)-5,6,7,8-tetrahydrofolate <-> 10-formyltetrahydrofolate(2-) + N(1)-(5-phospho-D-ribosyl)glycinamide(1-) | intracellular | 2.1.2.2 | MYCTH_2078128 or MYCTH_2141429 or MYCTH_2307368 | -
5-Phospho-D-ribosylamine:glycine ligase (ADP-forming) | H(+) + N(1)-(5-phospho-D-ribosyl)glycinamide(1-) + ADP + phosphate <-> glycine + ATP + 5-phosphonato-D-ribosylaminium(1-) | intracellular | 6.3.4.13 | MYCTH_2303613 | -
ATP:polynucleotide adenylyltransferase | ATP + A 3'-phosphopolynucleotide <-> diphosphate(3-) + A 3'-phosphopolynucleotide | intracellular | 2.7.7.19, 2.7.7.48, 2.7.7.6 | MYCTH_110536 or MYCTH_2035701 or MYCTH_2036258 or MYCTH_2123230 or MYCTH_2138933 or MYCTH_2294525 or MYCTH_2294589 or MYCTH_2295109 or MYCTH_2295366 or MYCTH_2297359 or MYCTH_2298731 or MYCTH_2302244 or MYCTH_2303859 or MYCTH_2305512 or MYCTH_2307483 or MYCTH_2307570 or MYCTH_2311408 or MYCTH_2312111 or MYCTH_2312447 or MYCTH_2312782 or MYCTH_2314258 or MYCTH_62866 | -
GTP:RNA guanylyltransferase (DNA-directed) | A 3'-phosphopolynucleotide + GTP <-> diphosphate(3-) + A 3'-phosphopolynucleotide | intracellular | 2.7.7.48, 2.7.7.6 | MYCTH_110536 or MYCTH_2035701 or MYCTH_2036258 or MYCTH_2123230 or MYCTH_2138933 or MYCTH_2294525 or MYCTH_2294589 or MYCTH_2295109 or MYCTH_2295366 or MYCTH_2297359 or MYCTH_2298731 or MYCTH_2302244 or MYCTH_2303859 or MYCTH_2305512 or MYCTH_2307483 or MYCTH_2307570 or MYCTH_2311408 or MYCTH_2312111 or MYCTH_2312447 or MYCTH_2312782 or MYCTH_2314258 or MYCTH_62866 | -
Deoxyadenosine 5'-triphosphate:DNA deoxynucleotidyltransferase (DNA-directed) | diphosphate(3-) + DNA <-> dATP + DNA | intracellular | 2.7.7.7 | MYCTH_2061829 or MYCTH_2090680 or MYCTH_2121306 or MYCTH_2139989 or MYCTH_2298705 or MYCTH_2300172 or MYCTH_2301456 or MYCTH_2301942 or MYCTH_2302249 or MYCTH_2315948 or MYCTH_2298247 or MYCTH_2304990 | -
ATP:dADP phosphotransferase | ATP + dADP <-> dATP + ADP | intracellular | 2.7.4.6 | MYCTH_2301051 or MYCTH_2066697 | -
dATP:pyruvate 2-O-phosphotransferase | pyruvate + dATP <-> H(+) + dADP + phosphoenolpyruvate | intracellular | 2.7.1.40 | MYCTH_2066697 or MYCTH_2301051 | -
2'-Deoxyadenosine 5'-diphosphate:oxidized-thioredoxin 2'-oxidoreductase | thioredoxin + ADP <-> thioredoxin disulfide + H2O + dADP | intracellular | 1.17.4.1 | MYCTH_2311451 or MYCTH_68292 | -
ATP:dAMP phosphotransferase | dADP + ADP <-> ATP + dAMP | intracellular | 2.7.4.11, 2.7.4.3 | MYCTH_2294003 or MYCTH_2316525 | -
2'-Deoxyadenosine 5'-monophosphate phosphohydrolase | H2O + dAMP <-> 2'-deoxyadenosine + phosphate | intracellular | 3.1.3.5 | MYCTH_2303093 | -
Deoxyadenosine aminohydrolase | H(+) + H2O + 2'-deoxyadenosine <-> NH4(+) + 2'-deoxyinosine | intracellular | 3.5.4.17, 3.5.4.4 | MYCTH_2061764 | -
Adenosine aminohydrolase | H(+) + H2O + adenosine <-> NH4(+) + inosine | intracellular | 3.5.4.4 | MYCTH_2061764 | -
Xanthosine-5'-phosphate:ammonia ligase (AMP-forming) | 2 H(+) + diphosphate(3-) + GMP(3-) + AMP <-> NH4(+) + 5'-xanthylate(2-) + ATP | intracellular | 6.3.4.1, 6.3.5.2 | MYCTH_2096434 | -
Xanthosine 5'-phosphate phosphohydrolase | H2O + 5'-xanthylate(2-) <-> xanthosine + phosphate | intracellular | 3.1.3.5 | MYCTH_2303093 | -
XTP pyrophosphohydrolase | H(+) + diphosphate(3-) + 5'-xanthylate(2-) <-> XTP(3-) + H2O | intracellular | 3.6.1.-, 3.6.1.19 | MYCTH_2301223 | -
ATP:deoxyadenosine 5'-phosphotransferase | H(+) + dAMP + ADP <-> ATP + 2'-deoxyadenosine | intracellular | 2.7.1.74, 2.7.1.76 | MYCTH_2303093 | -
dGTP:pyruvate 2-O-phosphotransferase | pyruvate + dGTP(3-) <-> H(+) + dGDP + phosphoenolpyruvate | intracellular | 2.7.1.40 | MYCTH_2066697 or MYCTH_2301051 | -
ATP:dGDP phosphotransferase | H(+) + ATP + dGDP <-> dGTP(3-) + ADP | intracellular | 2.7.4.6 | MYCTH_2301051 or MYCTH_2066697 | -
Deoxyguanosine 5'-triphosphate:DNA deoxynucleotidyltransferase (DNA-directed) | diphosphate(3-) + DNA <-> dGTP(3-) + DNA | intracellular | 2.7.7.7 | MYCTH_2061829 or MYCTH_2090680 or MYCTH_2121306 or MYCTH_2139989 or MYCTH_2298705 or MYCTH_2300172 or MYCTH_2301456 or MYCTH_2301942 or MYCTH_2302249 or MYCTH_2315948 or MYCTH_2298247 or MYCTH_2304990 | -
AMP:diphosphate phospho-D-ribosyltransferase | adenine + 5-phosphoribosyl diphosphate <-> diphosphate(3-) + AMP | intracellular | 2.4.2.7, 2.4.2.8 | MYCTH_61858 | -
ATP:sulfate adenylyltransferase | H(+) + ATP + sulfate <-> diphosphate(3-) + adenosine 5'-phosphosulfate | intracellular | 2.7.7.4 | MYCTH_2298190 | -
APS:ATP adenylyltransferase | P(1),P(4)-bis(5'-adenosyl) tetraphosphate(4-) + sulfate <-> adenosine 5'-phosphosulfate + ATP | intracellular | 2.7.7.53 | MYCTH_2054820 or MYCTH_2128775 or MYCTH_49355 | -
ATP:adenylylsulfate 3'-phosphotransferase | H(+) + 3'-phosphoadenosine-5'-phosphosulfate + ADP <-> adenosine 5'-phosphosulfate + ATP | intracellular | 2.7.1.25 | MYCTH_2306314 | -
GTP diphosphohydrolase (diphosphate-forming) | H2O + GTP <-> H(+) + diphosphate(3-) + GMP(3-) | intracellular | 3.5.4.25, 3.6.1.19, 3.6.1.55, 3.6.1.8, 3.6.1.9 | MYCTH_2301223 | -
Guanosine 5'-monophosphate phosphohydrolase | guanosine + phosphate <-> GMP(3-) + H2O | intracellular | 3.1.3.1, 3.1.3.2, 3.1.3.25, 3.1.3.31, 3.1.3.5, 3.1.3.6, 3.6.1.11 | MYCTH_2303093 | -
GMP:diphosphate 5-phospho-alpha-D-ribosyltransferase | guanine + 5-phosphoribosyl diphosphate <-> diphosphate(3-) + GMP(3-) | intracellular | 2.4.2.22, 2.4.2.7, 2.4.2.8 | MYCTH_61858 | -
2'-Deoxyinosine-5'-triphosphate pyrophosphohydrolase | dITP + H2O <-> H(+) + diphosphate(3-) + dIMP | intracellular | 3.6.1.-, 3.6.1.19 | MYCTH_2301223 | -
1-(5'-Phosphoribosyl)-5-amino-4-imidazolecarboxamide:pyrophosphate phosphoribosyltransferase | 5-phosphoribosyl diphosphate + 5-amino-4-imidazolecarboxyamide <-> diphosphate(3-) + 5-amino-1-(5-phospho-D-ribosyl)imidazole-4-carboxamide(2-) | intracellular | 2.4.2.7 | MYCTH_61858 | -
1-(5'-Phosphoribosyl)-5-amino-4-(N-succinocarboxamide)-imidazole AMP-lyase | (2S)-2-[5-amino-1-(5-O-phosphonato-beta-D-ribosyl)imidazole-4-carboxamido]succinate <-> 5-amino-1-(5-phospho-D-ribosyl)imidazole-4-carboxamide(2-) + fumarate(2-) | intracellular | 4.3.2.2 | MYCTH_2304164 | -
hypoxanthine:NAD+ oxidoreductase | H2O + hypoxanthine + NAD(+) <-> H(+) + NADH(2-) + 9H-xanthine | intracellular | 1.1.1.204, 1.17.1.4 | MYCTH_2311689 | -
xanthine:NAD+ oxidoreductase | H(+) + NADH(2-) + 7,9-dihydro-1H-purine-2,6,8(3H)-trione <-> 9H-xanthine + H2O + NAD(+) | intracellular | 1.1.1.204, 1.17.1.4 | MYCTH_2311689 | -
urate,NADH:oxygen oxidoreductase (5-hydroxyisourate forming) | H(+) + NADH(2-) + dioxygen + 7,9-dihydro-1H-purine-2,6,8(3H)-trione <-> 5-hydroxyisouric acid + H2O + NAD(+) | intracellular | 1.14.13.113 | MYCTH_2315024 | -
Urate:oxygen oxidoreductase | H2O + dioxygen + 7,9-dihydro-1H-purine-2,6,8(3H)-trione <-> 5-hydroxyisouric acid + hydrogen peroxide | intracellular | 1.7.3.3 | MYCTH_2315024 | -
5-hydroxyisourate amidohydrolase | H(+) + 5-hydroxy-2-oxo-4-ureido-2,5-dihydro-1H-imidazole-5-carboxylate <-> 5-hydroxyisouric acid + H2O | intracellular | 3.5.2.17 | MYCTH_2314839 | -
Xanthine:oxygen oxidoreductase | hydrogen peroxide + 7,9-dihydro-1H-purine-2,6,8(3H)-trione <-> 9H-xanthine + H2O + dioxygen | intracellular | 1.17.3.2 | MYCTH_2311689 | -
Hypoxanthine:oxygen oxidoreductase | H2O + hypoxanthine + dioxygen <-> 9H-xanthine + hydrogen peroxide | intracellular | 1.17.1.4, 1.17.3.2, 1.2.3.11 | MYCTH_2311689 | -
ATP:D-ribose-5-phosphate diphosphotransferase | H(+) + AMP + 5-phosphoribosyl diphosphate <-> ATP + D-ribose 5-phosphate | intracellular | 2.7.6.1 | MYCTH_2298309 or MYCTH_2299129 or MYCTH_2312083 | -
D-Ribose 1,5-phosphomutase | alpha-D-ribose 1-phosphate(2-) <-> D-ribose 5-phosphate | intracellular | 5.4.2.2, 5.4.2.7 | MYCTH_2296536 | -
ADP-ribose ribophosphohydrolase | H2O + ADP-D-ribose <-> 2 H(+) + AMP + D-ribose 5-phosphate | intracellular | 3.6.1.-, 3.6.1.13, 3.6.1.21, 3.6.1.53 | MYCTH_2050031 or MYCTH_2299719 | -
1-(5-Phosphoribosyl)-5-amino-4-carboxyimidazole:L-aspartate ligase (ADP-forming) | H(+) + (2S)-2-[5-amino-1-(5-O-phosphonato-beta-D-ribosyl)imidazole-4-carboxamido]succinate + ADP + phosphate <-> ATP + L-aspartate(1-) + 5-amino-1-(5-phosphonato-D-ribosyl)imidazole-4-carboxylate | intracellular | 6.3.2.6 | MYCTH_2087100 | -
ATP:ADP phosphatransferase | ATP + ADP <-> ATP + ADP | intracellular | 2.4.2.12, 2.7.4.6, 3.6.4.10 | MYCTH_2301051 or MYCTH_2066697 | -
ATP:AMP phosphotransferase | AMP + ATP <-> 2 ADP | intracellular | 2.7.4.3 | MYCTH_2294003 or MYCTH_2316525 | -
ATP:adenosine 5'-phosphotransferase | H(+) + AMP + ADP <-> adenosine + ATP | intracellular | 2.7.1.20, 2.7.1.74 | MYCTH_2305086 or MYCTH_2303093 | -
Adenosine 5'-monophosphate phosphohydrolase | adenosine + phosphate <-> AMP + H2O | intracellular | 3.1.3.1, 3.1.3.2, 3.1.3.31, 3.1.3.5, 3.1.3.6, 3.6.1.11, 3.6.1.5, 3.6.1.9 | MYCTH_2303093 or MYCTH_2305086 | -
ATP:IDP phosphotransferase | H(+) + ATP + IDP <-> ITP(3-) + ADP | intracellular | 2.7.4.6 | MYCTH_2301051 | -
Allantoin amidohydrolase | H2O + Allantoin <-> H(+) + allantoate | intracellular | 3.5.2.5 | MYCTH_2308812 | -
Allantoate amidinohydrolase | H2O + allantoate <-> urea + (-)-ureidoglycolate | intracellular | 3.5.3.4 | MYCTH_2113541 | -
guanosine 3'-diphosphate 5'-triphosphate 5'-phosphohydrolase | 2 H(+) + guanosine 3',5'-bis(diphosphate) + phosphate <-> H(+) + guanosine 3'-diphosphate 5'-triphosphate + H2O | intracellular | 3.6.1.11, 3.6.1.40 | MYCTH_2310821 | -
ATP:dIDP phosphotransferase | dIDP + ATP <-> dITP + ADP | intracellular | 2.7.4.6 | MYCTH_2301051 | -
ADP:ATP adenylyltransferase | H(+) + ATP + ADP <-> P(1),P(4)-bis(5'-adenosyl) tetraphosphate(4-) + phosphate | intracellular | 2.7.7.53 | MYCTH_2054820 or MYCTH_2128775 or MYCTH_49355 | -
P1,P3-bis(5'-adenosyl)-triphosphate adenylohydrolase | H2O + P(1),P(3)-bis(5'-adenosyl) triphosphate(4-) <-> 2 H(+) + AMP + ADP | intracellular | 3.6.1.29 | MYCTH_104936 | -

Genes: MYCTH_2066697, MYCTH_2301051, MYCTH_2311072, MYCTH_2298309, MYCTH_2299129, MYCTH_2312083, MYCTH_2296536, MYCTH_2311451, MYCTH_68292, MYCTH_2311689, MYCTH_2302511, MYCTH_2303613, MYCTH_2078128, MYCTH_2141429, MYCTH_2307368, MYCTH_2304164, MYCTH_2087100, MYCTH_2106437, MYCTH_110536, MYCTH_2035701, MYCTH_2036258, MYCTH_2123230, MYCTH_2138933, MYCTH_2294525, MYCTH_2294589, MYCTH_2295109, MYCTH_2295366, MYCTH_2297359, MYCTH_2298731, MYCTH_2302244, MYCTH_2303859, MYCTH_2305512, MYCTH_2307483, MYCTH_2307570, MYCTH_2311408, MYCTH_2312111, MYCTH_2312447, MYCTH_2312782, MYCTH_2314258, MYCTH_62866, MYCTH_2061829, MYCTH_2090680, MYCTH_2121306, MYCTH_2139989, MYCTH_2298705, MYCTH_2300172, MYCTH_2301456, MYCTH_2301942, MYCTH_2302249, MYCTH_2315948, MYCTH_2298247, MYCTH_2304990, MYCTH_2294003, MYCTH_2316525, MYCTH_2304768, MYCTH_2296944, MYCTH_2303093, MYCTH_2305086, MYCTH_61858, MYCTH_2061764, MYCTH_2296210, MYCTH_2096434, MYCTH_2310786, MYCTH_2113541, MYCTH_2308812, MYCTH_2315024, MYCTH_2296179, MYCTH_2054820, MYCTH_2128775, MYCTH_49355, MYCTH_2307312, MYCTH_2314839, MYCTH_2310821, MYCTH_2298190, MYCTH_2299583, MYCTH_2301223, MYCTH_2050031, MYCTH_2299719, MYCTH_104936, MYCTH_2306314